One subsystem of EMBL GEMs Mycobacterium fragae DSM 45731, a genome-scale metabolic model of Mycobacterium fragae DSM 45731: 4 reactions and 1 gene.
The model file names no subsystems; reactions are grouped by the subsystem or pathway that their identifiers have in BiGG, VMH, KEGG or MetaCyc, so a group may be only a fragment of its pathway.

- Farnesyl diphosphate + 7 Isopentenyl diphosphate → 7 Diphosphate + (E,E,E,E,E,E,E,Z,Z) Decaprenyl diphosphate in the cytosol. DCPDPS, no gene assigned.
- Isopentenyl diphosphate + (E,E,E,E,E,E,E,Z,Z) Decaprenyl diphosphate → Diphosphate + Undecaprenyl diphosphate in the cytosol. UDPDPS2, encoded by WP_085199668.1.
- Farnesyl diphosphate + 7 Isopentenyl diphosphate → 7 Diphosphate + All trans Decaprenyl diphosphate in the cytosol. Decaprenyl synthase (EC 2.5.1.91), no gene assigned.
- Isopentenyl diphosphate + All trans Decaprenyl diphosphate → Diphosphate + Undecaprenyl diphosphate in the cytosol. Undecaprenyl-diphosphate synthase, encoded by WP_085199668.1.

Subsystem: Polyprenyl Metabolism